# Taurine and hypotaurine metabolism - Desulfobulbus oralis
KEGG pathway deo00430
Organism: Desulfobulbus oralis (Prokaryotes > Bacteria > Thermodesulfobacteriota > Desulfobulbus)
Genes are placed on KEGG's reference pathway by orthology. The organism may not use every step.
Class: Metabolism > Metabolism of other amino acids

## Reactions
* Sulfoacetaldehyde => 2-Hydroxyethanesulfonate. 2-Hydroxyethanesulfonate + NAD+ <=> Sulfoacetaldehyde + NADH + H+ (R13009, EC 1.1.1.433). Catalysed by sulfoacetaldehyde reductase (NADH): CAY53_09715.
* 2-Hydroxyethanesulfonate => Acetaldehyde. 2-Hydroxyethanesulfonate <=> Acetaldehyde + Sulfite (R12763, EC 4.4.1.38). Catalysed by isethionate sulfite-lyase: CAY53_09700; isethionate sulfite-lyase activating enzyme: CAY53_09695.
* Taurine + Pyruvate <=> Sulfoacetaldehyde + L-Alanine (R05652, EC 2.6.1.77). Catalysed by taurine-pyruvate aminotransferase: CAY53_09710.
* L-Alanine <=> Pyruvate. L-Alanine + NAD+ + H2O <=> Pyruvate + Ammonia + NADH + H+ (R00396, EC 1.4.1.1). Catalysed by alanine dehydrogenase: CAY53_09705.
